# Ras signaling pathway - Eptesicus fuscus (big brown bat)
KEGG pathway efus04014
Organism: Eptesicus fuscus (big brown bat) (Eukaryotes > Animals > Mammals > Chiroptera)
Genes are placed on KEGG's reference pathway by orthology. The organism may not use every step.
Class: Environmental Information Processing > Signal transduction

The Ras proteins are GTPases that function as molecular switches for signaling pathways regulating cell proliferation, survival, growth, migration, differentiation or cytoskeletal dynamism. Ras proteins transduce signals from extracellular growth factors by cycling between inactive GDP-bound and active GTP-bound states. The exchange of GTP for GDP on RAS is regulated by guanine nucleotide exchange factors (GEFs) and GTPase-activating proteins (GAPs). Activated RAS (RAS-GTP) regulates multiple cellular functions through effectors including Raf, phosphatidylinositol 3-kinase (PI3K) and Ral guanine nucleotide-dissociation stimulator (RALGDS).

Interactions and regulation (reference wiring, genes placed by orthology)
  Key: -> activation, -| inhibition, => induced expression, =| repressed expression, --- binding, -+- dissociation, ..> indirect effect, -/- lost interaction, ... state change.
  GDP --- HRAS group (HRAS, KRAS, NRAS, MRAS, RRAS, RRAS2, 103303300 [RRAS2])
  NF1 -> HRAS group
  HRAS group -> RASSF1; RASSF5; TIAM1; PIK3CA group (PIK3CA, PIK3CB, PIK3CD, PIK3R2, PIK3R1, PIK3R3); AFDN; RAF1; RALGDS; RGL1; RGL2; PLCE1; RIN1; RALBP1
  HRAS group -| BRAP; RAPGEF5
  RASSF5 -> STK4
  RASSF1 -> STK4; TIAM1
  RASSF1 --- RASSF5
  STK4 --- STK4
  TIAM1 -> RAC1/RAC2/RAC3
  RAC1/RAC2/RAC3 -> PAK1 group (PAK1, PAK2, PAK3, PAK4, PAK5, PAK6); RHOA/103295254 [RHOA]
  PIK3CA group -> RAC1/RAC2/RAC3
  PIK3CA group -> Phosphatidylinositol-3,4,5-trisphosphate
  Phosphatidylinositol-3,4,5-trisphosphate -> TIAM1; AKT2/AKT1/AKT3
  AKT2/AKT1/AKT3 -> IKBKG/CHUK/IKBKB
  AKT2/AKT1/AKT3 -| BAD; RALGAPA2/RALGAPA1/RALGAPB (phosphorylation)
  AKT2/AKT1/AKT3 -| FOXO4
  BAD -| BCL2L1
  IKBKG/CHUK/IKBKB -> NFKB1/RELA
  RALGAPA2/RALGAPA1/RALGAPB -| RALA/RALB
  RALA/RALB -> MAPK9/MAPK8/MAPK10; EXOC2; PLD2/PLD1; RALBP1
  EXOC2 -> TBK1
  TBK1 -> REL
  RALBP1 -> CDC42/103289160 [CDC42]/103286714 [CDC42]; RAC1/RAC2/RAC3
  CDC42/103289160 [CDC42]/103286714 [CDC42] -> MAPK9/MAPK8/MAPK10
  FOXO4 -> FASLG
  RGL2 -> RALA/RALB
  RGL1 -> RALA/RALB
  RALGDS -> RALA/RALB
  RAF1 -> MAP2K1/MAP2K2 (phosphorylation)
  MAP2K1/MAP2K2 -> MAPK1/MAPK3 (phosphorylation)
  MAPK1/MAPK3 -> PLA1A group (PLA1A, PLA2G3, PLA2G12B, PLA2G2F, PLA2G2A, PLA2G2D, PLA2G2E, PLA2G12A, PLA2G2C, PLA2G5, PLA2G1B, PLA2G4D, PLA2G4F, PLA2G4E, PLA2G4A, PLA2G6, 103286287 [PLA2G], 103302027 [PLA2G16], 103302085 [PLA2G16], 103305316 [PLA2G16]); ELK1; ETS1/ETS2
  RAPGEF5 -> RAP1A/RAP1B
  BRAP -| KSR1/KSR2
  PLCE1 -> Diacylglycerol; D-myo-Inositol 1,4,5-trisphosphate
  Diacylglycerol -> PRKCA/PRKCB/PRKCG
  RALBP1 -> ARF6
  ARF6 -> RAC1
  RIN1 -> ABL1/ABL2; RAB5A/RAB5B/RAB5C
  RASA1 group (RASA1, RASA2, RASA3, RASA4B, SYNGAP1, RASAL1, RASAL2, RASAL3) -> HRAS group
  EGF group (EGF, TGFA, FGF1, FGF2, FGF7, FGF5, FGF6, FGF20, FGF3, FGF4, FGF22, FGF10, FGF16, FGF9, FGF17, FGF8, FGF18, FGF19, FGF21, FGF23, NGF, BDNF, NTF3, NTF4, INS, IGF1, IGF2, PDGFA, PDGFB, PDGFC, PDGFD, CSF1, KITLG, FLT3LG, VEGFA, VEGFB, PGF, VEGFD, VEGFC, HGF, ANGPT1, ANGPT2, ANGPT4, EFNA5, EFNA2, EFNA1, EFNA3, EFNA4) -> EGFR group (EGFR, FGFR1, FGFR2, FGFR3, FGFR4, NGFR, NTRK1, NTRK2, INSR, IGF1R, PDGFRA, PDGFRB, CSF1R, KIT, FLT3, FLT1, FLT4, KDR, MET, TEK, EPHA2, 114229025 [FLT1])
  EGFR group -> SHC1 group (SHC1, SHC2, SHC3, SHC4)
  SHC1 group --- GRB2
  GRB2 --- GAB1/GAB2; PTPN11
  GRB2 -> SOS2/SOS1
  SOS2/SOS1 -> HRAS group
  HTR7 -> GNB1 group (GNB1, GNB2, GNB3, GNB4, GNB5, GNG2, GNG3, GNG4, GNG5, GNG7, GNG8, GNG10, GNG14, GNG12, GNG13, GNGT2, 103286474 [GNG5], 103299657 [GNG5], 103297851 [GNG5], 103292609 [GNG5], 129150929 [GNG5], 103292756 [GNG11], 114234933 [GNGT1])
  HTR7 -> 3',5'-Cyclic AMP; Calcium cation (indirect effect)
  3',5'-Cyclic AMP -> PRKACA/PRKACB
  PRKACA/PRKACB -> RASGRF1/RASGRF2 (phosphorylation)
  RASGRF1/RASGRF2 -> HRAS group
  GNB1 group -> RASGRF1/RASGRF2
  Calcium cation -> CALM1 group (CALM1, CALML5, CALM2, CALM3, CALML4, CALML6, 103304916 [CALM], 103298573 [CALM], 103293186 [CALM], 129148572 [CALM])
  CALM1 group -> RASGRF1/RASGRF2
  103299676 [ZAP70] -> LAT
  LAT -> PLCG1/PLCG2
  PLCG1/PLCG2 -> Diacylglycerol
  Diacylglycerol -> RASGRP1 group (RASGRP1, RASGRP2, RASGRP3, RASGRP4) (indirect effect)
  RASGRP1 group -> HRAS group
  GTP --- HRAS group
  SHOC2 --- HRAS group; RAF1
  SOS2/SOS1 -> HRAS/KRAS/NRAS; MRAS
  MRAS -> RASSF5; PIK3CA group; AFDN; RAPGEF5
  HRAS/KRAS/NRAS -> RASSF5; TIAM1; PIK3CA group; AFDN; RAF1; BRAP; RALGDS; PLCE1; RIN1
  RASGRP1 group -> HRAS/KRAS/NRAS
  RASGRF1 -> HRAS/KRAS/NRAS; MRAS; RRAS
  RRAS -> RASSF5; PIK3CA group; RAF1; RALGDS; PLCE1; RALBP1

Genes
  EGF (114234667): pro-epidermal growth factor isoform X1 [K04357]
  TGFA (103291446): protransforming growth factor alpha [K08774]
  FGF1 (103285537): fibroblast growth factor 1 [K18496]
  FGF2 (129149245): fibroblast growth factor 2 [K18497]
  FGF7 (103287415): fibroblast growth factor 7 [K04358]
  FGF5 (103287907): fibroblast growth factor 5 [K04358]
  FGF6 (103288035): fibroblast growth factor 6 [K04358]
  FGF20 (103290305): fibroblast growth factor 20 [K04358]
  FGF3 (103291051): fibroblast growth factor 3 [K04358]
  FGF4 (103291052): fibroblast growth factor 4 [K04358]
  FGF22 (103294320): fibroblast growth factor 22 isoform X2 [K04358]
  FGF10 (103295224): fibroblast growth factor 10 isoform X1 [K04358]
  FGF16 (103303646): fibroblast growth factor 16 [K04358]
  FGF9 (103304154): fibroblast growth factor 9 isoform X1 [K04358]
  FGF17 (103295085): fibroblast growth factor 17 isoform X1 [K04358]
  FGF8 (103288651): fibroblast growth factor 8 isoform X1 [K04358]
  FGF18 (103291622): fibroblast growth factor 18 isoform X1 [K04358]
  FGF19 (103291053): fibroblast growth factor 19 [K22603]
  FGF21 (103297653): fibroblast growth factor 21 [K22429]
  FGF23 (103288115): fibroblast growth factor 23 [K22428]
  NGF (103291218): beta-nerve growth factor [K02582]
  BDNF (103292699): brain-derived neurotrophic factor isoform X1 [K04355]
  NTF3 (103288995): neurotrophin-3 isoform X1 [K04356]
  NTF4 (103297641): neurotrophin-4 [K12457]
  INS (103303257): insulin [K04526]
  IGF1 (103288953): insulin-like growth factor I isoform X1 [K05459]
  IGF2 (103303256): insulin-like growth factor II [K13769]
  PDGFA (103299170): platelet-derived growth factor subunit A isoform X1 [K04359]
  PDGFB (103288853): platelet-derived growth factor subunit B isoform X2 [K17386]
  PDGFC (103288794): platelet-derived growth factor C isoform X1 [K05450]
  PDGFD (103293793): platelet-derived growth factor D isoform X1 [K05450]
  CSF1 (103291338): macrophage colony-stimulating factor 1 isoform X1 [K05453]
  KITLG (103288064): kit ligand isoform X2 [K05461]
  FLT3LG (103297769): fms-related tyrosine kinase 3 ligand isoform X1 [K05454]
  VEGFA (103296626): vascular endothelial growth factor A [K05448]
  VEGFB (103302042): vascular endothelial growth factor B isoform X2 [K16858]
  PGF (103283571): placenta growth factor isoform X1 [K16859]
  VEGFD (103298181): vascular endothelial growth factor D [K05449]
  VEGFC (103295457): vascular endothelial growth factor C [K05449]
  HGF (103293251): hepatocyte growth factor [K05460]
  ANGPT1 (103287682): angiopoietin-1 isoform X1 [K05465]
  ANGPT2 (103300850): angiopoietin-2 isoform X1 [K05466]
  ANGPT4 (103285814): angiopoietin-4 [K05467]
  EFNA5 (103288735): ephrin-A5 isoform X2 [K05462]
  EFNA2 (103294302): ephrin-A2 [K05462]
  EFNA1 (103298904): ephrin-A1 isoform X1 [K05462]
  EFNA3 (103298905): ephrin-A3 isoform X4 [K05462]
  EFNA4 (103298906): LOW QUALITY PROTEIN: ephrin-A4 [K05462]
  EGFR (103294241): epidermal growth factor receptor [K04361; EC 2.7.10.1]
  FGFR1 (103290249): fibroblast growth factor receptor 1 isoform X1 [K04362; EC 2.7.10.1]
  FGFR2 (103302464): fibroblast growth factor receptor 2 isoform X1 [K05093; EC 2.7.10.1]
  FGFR3 (103294577): fibroblast growth factor receptor 3 isoform X1 [K05094; EC 2.7.10.1]
  FGFR4 (103287256): fibroblast growth factor receptor 4 isoform X3 [K05095; EC 2.7.10.1]
  NGFR (103297077): tumor necrosis factor receptor superfamily member 16 [K02583]
  NTRK1 (103298850): high affinity nerve growth factor receptor [K03176; EC 2.7.10.1]
  NTRK2 (103286498): BDNF/NT-3 growth factors receptor [K04360; EC 2.7.10.1]
  INSR (103295001): insulin receptor isoform X1 [K04527; EC 2.7.10.1]
  IGF1R (103301950): insulin-like growth factor 1 receptor [K05087; EC 2.7.10.1]
  PDGFRA (103284970): platelet-derived growth factor receptor alpha [K04363; EC 2.7.10.1]
  PDGFRB (103295746): platelet-derived growth factor receptor beta [K05089; EC 2.7.10.1]
  CSF1R (103295744): macrophage colony-stimulating factor 1 receptor [K05090; EC 2.7.10.1]
  KIT (103284972): mast/stem cell growth factor receptor Kit [K05091; EC 2.7.10.1]
  FLT3 (103296752): receptor-type tyrosine-protein kinase FLT3 [K05092; EC 2.7.10.1]
  114229025: vascular endothelial growth factor receptor kdr-like [K05096; EC 2.7.10.1]
  FLT1 (103301270): vascular endothelial growth factor receptor 1 [K05096; EC 2.7.10.1]
  FLT4 (103301676): vascular endothelial growth factor receptor 3 [K05097; EC 2.7.10.1]
  KDR (103284973): vascular endothelial growth factor receptor 2 isoform X2 [K05098; EC 2.7.10.1]
  MET (103295948): hepatocyte growth factor receptor [K05099; EC 2.7.10.1]
  TEK (103297376): LOW QUALITY PROTEIN: angiopoietin-1 receptor [K05121; EC 2.7.10.1]
  EPHA2 (103292019): ephrin type-A receptor 2 isoform X1 [K05103; EC 2.7.10.1]
  GRB2 (103298291): growth factor receptor-bound protein 2 isoform X1 [K04364]
  GAB1 (103288090): GRB2-associated-binding protein 1 isoform X1 [K09593]
  GAB2 (103293630): GRB2-associated-binding protein 2 [K08091]
  SHC1 (103298913): SHC-transforming protein 1 isoform X1 [K06279]
  SHC2 (103294446): SHC-transforming protein 2 isoform X1 [K17447]
  SHC3 (103297925): SHC-transforming protein 3 [K17448]
  SHC4 (103287410): SHC-transforming protein 4 [K17449]
  PTPN11 (103287068): tyrosine-protein phosphatase non-receptor type 11 isoform X1 [K07293; EC 3.1.3.48]
  SOS2 (103283761): son of sevenless homolog 2 isoform X1 [K03099]
  SOS1 (103305666): son of sevenless homolog 1 [K03099]
  PLCG1 (103303954): 1-phosphatidylinositol 4,5-bisphosphate phosphodiesterase gamma-1 [K01116; EC 3.1.4.11]
  PLCG2 (103284403): 1-phosphatidylinositol 4,5-bisphosphate phosphodiesterase gamma-2 [K05859; EC 3.1.4.11]
  RASGRP1 (103287296): RAS guanyl-releasing protein 1 isoform X3 [K04350]
  RASGRP2 (103302054): RAS guanyl-releasing protein 2 [K12361]
  RASGRP3 (103283126): ras guanyl-releasing protein 3 [K12362]
  RASGRP4 (103284349): RAS guanyl-releasing protein 4 [K12363]
  103299676: tyrosine-protein kinase ZAP-70 [K07360; EC 2.7.10.2]
  LAT (103300825): linker for activation of T-cells family member 1 [K07362]
  HTR7 (103300060): 5-hydroxytryptamine receptor 7 isoform X2 [K04163]
  GNB1 (103295279): guanine nucleotide-binding protein G(I)/G(S)/G(T) subunit beta-1 isoform X3 [K04536]
  GNB2 (103285992): guanine nucleotide-binding protein G(I)/G(S)/G(T) subunit beta-2 [K04537]
  GNB3 (103289027): guanine nucleotide-binding protein G(I)/G(S)/G(T) subunit beta-3 isoform X1 [K07825]
  GNB4 (103286752): guanine nucleotide-binding protein subunit beta-4 isoform X1 [K04538]
  GNB5 (103287561): guanine nucleotide-binding protein subunit beta-5 [K04539]
  GNG2 (103283745): guanine nucleotide-binding protein G(I)/G(S)/G(O) subunit gamma-2 [K07826]
  GNG3 (103303734): guanine nucleotide-binding protein G(I)/G(S)/G(O) subunit gamma-3 isoform X1 [K04540]
  GNG4 (103293513): guanine nucleotide-binding protein G(I)/G(S)/G(O) subunit gamma-4 [K04541]
  GNG5 (103284162): guanine nucleotide-binding protein G(I)/G(S)/G(O) subunit gamma-5 [K04542]
  103286474: guanine nucleotide-binding protein G(I)/G(S)/G(O) subunit gamma-5-like [K04542]
  103299657: guanine nucleotide-binding protein G(I)/G(S)/G(O) subunit gamma-5-like [K04542]
  103297851: guanine nucleotide-binding protein G(I)/G(S)/G(O) subunit gamma-5-like [K04542]
  103292609: guanine nucleotide-binding protein G(I)/G(S)/G(O) subunit gamma-5-like [K04542]
  129150929: guanine nucleotide-binding protein G(I)/G(S)/G(O) subunit gamma-5-like [K04542]
  GNG7 (103294263): guanine nucleotide-binding protein G(I)/G(S)/G(O) subunit gamma-7 [K04543]
  GNG8 (114227350): guanine nucleotide-binding protein G(I)/G(S)/G(O) subunit gamma-8 [K04544]
  GNG10 (103286557): guanine nucleotide-binding protein G(I)/G(S)/G(O) subunit gamma-10 [K04545]
  103292756: guanine nucleotide-binding protein G(I)/G(S)/G(O) subunit gamma-11 [K04546]
  GNG14 (103301022): putative guanine nucleotide-binding protein G(I)/G(S)/G(O) subunit gamma-14 [K04347]
  GNG12 (103284108): guanine nucleotide-binding protein G(I)/G(S)/G(O) subunit gamma-12 [K04347]
  GNG13 (103300750): guanine nucleotide-binding protein G(I)/G(S)/G(O) subunit gamma-13 [K04547]
  114234933: guanine nucleotide-binding protein G(T) subunit gamma-T1-like [K04548]
  GNGT2 (103297082): guanine nucleotide-binding protein G(I)/G(S)/G(O) subunit gamma-T2 [K04549]
  PRKACA (103300989): cAMP-dependent protein kinase catalytic subunit alpha isoform X2 [K04345; EC 2.7.11.11]
  PRKACB (103284158): cAMP-dependent protein kinase catalytic subunit beta [K04345; EC 2.7.11.11]
  RASGRF1 (103303839): ras-specific guanine nucleotide-releasing factor 1 [K04349]
  RASGRF2 (103305235): ras-specific guanine nucleotide-releasing factor 2 [K12326]
  GRIN1 (103295972): glutamate receptor ionotropic, NMDA 1 isoform X1 [K05208]
  GRIN2A (103286119): glutamate receptor ionotropic, NMDA 2A isoform X1 [K05209]
  129149821: glutamate receptor ionotropic, NMDA 2B [K05210]
  CALM1 (103292236): calmodulin-1 isoform X2 [K02183]
  CALML5 (103298572): calmodulin-like protein 5 [K02183]
  103304916: calmodulin-1-like [K02183]
  CALM2 (103305414): calmodulin-2 [K02183]
  CALM3 (103297693): calmodulin-3 isoform X1 [K02183]
  103298573: calmodulin-like protein 3 [K02183]
  103293186: calmodulin-1-like [K02183]
  129148572: calmodulin-1-like [K02183]
  CALML4 (103283955): LOW QUALITY PROTEIN: calmodulin-like protein 4 [K02183]
  CALML6 (129150189): calmodulin-like protein 6 [K02183]
  HRAS (103302548): GTPase HRas isoform X1 [K02833]
  KRAS (103285154): GTPase KRas isoform X1 [K07827]
  NRAS (103291212): GTPase NRas [K07828]
  MRAS (103296185): ras-related protein M-Ras [K07831]
  RRAS (103297766): ras-related protein R-Ras [K07829]
  103303300: ras-related protein R-Ras2-like [K07830]
  RRAS2 (103294676): ras-related protein R-Ras2 isoform X1 [K07830]
  NF1 (103291696): neurofibromin isoform X1 [K08052]
  RASA1 (103305361): ras GTPase-activating protein 1 isoform X2 [K04352]
  RASA2 (103296018): ras GTPase-activating protein 2 isoform X1 [K08053]
  RASA3 (103288206): ras GTPase-activating protein 3 [K12380]
  RASA4B (103286017): ras GTPase-activating protein 4B [K17630]
  SYNGAP1 (103303017): LOW QUALITY PROTEIN: ras/Rap GTPase-activating protein SynGAP [K17631]
  RASAL1 (103287242): rasGAP-activating-like protein 1 [K17632]
  RASAL2 (103289987): ras GTPase-activating protein nGAP isoform X1 [K17633]
  RASAL3 (103300940): RAS protein activator like-3 isoform X1 [K17634]
  RASSF1 (103298589): ras association domain-containing protein 1 isoform X1 [K09850]
  RASSF5 (103297480): ras association domain-containing protein 5 isoform X2 [K08015]
  STK4 (103304083): serine/threonine-protein kinase 4 [K04411]
  TIAM1 (103289940): rho guanine nucleotide exchange factor TIAM1 [K05731]
  RAC1 (103299146): ras-related C3 botulinum toxin substrate 1 isoform X1 [K04392]
  RAC2 (103288892): ras-related C3 botulinum toxin substrate 2 [K07860]
  RAC3 (103298339): ras-related C3 botulinum toxin substrate 3 [K07861]
  PAK1 (103293618): serine/threonine-protein kinase PAK 1 [K04409; EC 2.7.11.1]
  PAK2 (103303550): serine/threonine-protein kinase PAK 2 [K04410; EC 2.7.11.1]
  PAK3 (103301610): serine/threonine-protein kinase PAK 3 [K05733; EC 2.7.11.1]
  PAK4 (103284333): serine/threonine-protein kinase PAK 4 [K05734; EC 2.7.11.1]
  PAK5 (103285671): serine/threonine-protein kinase PAK 5 [K05736; EC 2.7.11.1]
  PAK6 (103287306): serine/threonine-protein kinase PAK 6 [K05735; EC 2.7.11.1]
  RHOA (103298865): transforming protein RhoA [K04513]
  103295254: transforming protein RhoA-like [K04513]
  PIK3CA (103286747): phosphatidylinositol 4,5-bisphosphate 3-kinase catalytic subunit alpha isoform [K00922; EC 2.7.1.153]
  PIK3CB (103296140): phosphatidylinositol 4,5-bisphosphate 3-kinase catalytic subunit beta isoform isoform X1 [K00922; EC 2.7.1.153]
  PIK3CD (103295411): phosphatidylinositol 4,5-bisphosphate 3-kinase catalytic subunit delta isoform isoform X1 [K00922; EC 2.7.1.153]
  PIK3R2 (103299551): phosphatidylinositol 3-kinase regulatory subunit beta [K02649]
  PIK3R1 (103305161): phosphatidylinositol 3-kinase regulatory subunit alpha isoform X1 [K02649]
  PIK3R3 (103294784): phosphatidylinositol 3-kinase regulatory subunit gamma [K02649]
  AKT2 (103284312): RAC-beta serine/threonine-protein kinase isoform X2 [K04456; EC 2.7.11.1]
  AKT1 (103301793): RAC-alpha serine/threonine-protein kinase isoform X1 [K04456; EC 2.7.11.1]
  AKT3 (103293483): RAC-gamma serine/threonine-protein kinase [K04456; EC 2.7.11.1]
  IKBKG (103302255): NF-kappa-B essential modulator [K07210]
  CHUK (103288473): inhibitor of nuclear factor kappa-B kinase subunit alpha isoform X1 [K04467; EC 2.7.11.10]
  IKBKB (103288179): inhibitor of nuclear factor kappa-B kinase subunit beta [K07209; EC 2.7.11.10]
  NFKB1 (103299786): nuclear factor NF-kappa-B p105 subunit [K02580]
  RELA (103291087): transcription factor p65 isoform X1 [K04735]
  BAD (103302047): bcl2-associated agonist of cell death [K02158]
  BCL2L1 (103285583): bcl-2-like protein 1 [K04570]
  FOXO4 (103304359): forkhead box protein O4 [K12358]
  FASLG (103289966): tumor necrosis factor ligand superfamily member 6 [K04389]
  RALGAPA2 (103285709): ral GTPase-activating protein subunit alpha-2 [K25768]
  RALGAPA1 (103301996): ral GTPase-activating protein subunit alpha-1 isoform X1 [K25768]
  RALGAPB (103301403): ral GTPase-activating protein subunit beta [K25769]
  RALGDS (103305000): ral guanine nucleotide dissociation stimulator isoform X1 [K08732]
  RGL1 (103290022): ral guanine nucleotide dissociation stimulator-like 1 isoform X3 [K17635]
  RGL2 (103303023): ral guanine nucleotide dissociation stimulator-like 2 isoform X1 [K17636]
  RALA (103293905): ras-related protein Ral-A [K07834]
  RALB (103287731): ras-related protein Ral-B [K07835]
  PLD2 (103299852): phospholipase D2 [K01115; EC 3.1.4.4]
  PLD1 (103286804): phospholipase D1 [K01115; EC 3.1.4.4]
  EXOC2 (103304189): exocyst complex component 2 [K17637]
  TBK1 (103292497): serine/threonine-protein kinase TBK1 isoform X1 [K05410; EC 2.7.11.10]
  REL (103305378): proto-oncogene c-Rel isoform X1 [K09254]
  MAPK9 (103301660): mitogen-activated protein kinase 9 isoform X2 [K04440; EC 2.7.11.24]
  MAPK8 (103292821): mitogen-activated protein kinase 8 isoform X1 [K04440; EC 2.7.11.24]
  MAPK10 (103287875): mitogen-activated protein kinase 10 isoform X1 [K04440; EC 2.7.11.24]
  RALBP1 (103304527): ralA-binding protein 1 isoform X1 [K08773]
  CDC42 (103291971): cell division control protein 42 homolog isoform X1 [K04393]
  103289160: LOW QUALITY PROTEIN: cell division control protein 42 homolog [K04393]
  103286714: cell division control protein 42 homolog [K04393]
  AFDN (103299839): afadin isoform X1 [K05702]
  SHOC2 (103288561): leucine-rich repeat protein SHOC-2 isoform X1 [K19613]
  RAF1 (103295757): RAF proto-oncogene serine/threonine-protein kinase isoform X1 [K04366; EC 2.7.11.1]
  MAP2K1 (103283794): dual specificity mitogen-activated protein kinase kinase 1 isoform X2 [K04368; EC 2.7.12.2]
  MAP2K2 (103294231): dual specificity mitogen-activated protein kinase kinase 2 [K04369; EC 2.7.12.2]
  MAPK1 (103287001): mitogen-activated protein kinase 1 isoform X1 [K04371; EC 2.7.11.24]
  MAPK3 (103296283): mitogen-activated protein kinase 3 [K04371; EC 2.7.11.24]
  PLA1A (103290714): phospholipase A1 member A isoform X1 [K13618; EC 3.1.1.111]
  PLA2G3 (103286836): group 3 secretory phospholipase A2 [K01047; EC 3.1.1.4]
  PLA2G12B (103289476): group XIIB secretory phospholipase A2-like protein [K01047; EC 3.1.1.4]
  PLA2G2F (103292094): group IIF secretory phospholipase A2 [K01047; EC 3.1.1.4]
  PLA2G2A (103292096): phospholipase A2, membrane associated [K01047; EC 3.1.1.4]
  PLA2G2D (103291985): group IID secretory phospholipase A2 [K01047; EC 3.1.1.4]
  PLA2G2E (103291988): group IIE secretory phospholipase A2 [K01047; EC 3.1.1.4]
  PLA2G12A (103293882): group XIIA secretory phospholipase A2 [K01047; EC 3.1.1.4]
  103286287: group 10 secretory phospholipase A2-like isoform X1 [K01047; EC 3.1.1.4]
  PLA2G2C (103292093): putative inactive group IIC secretory phospholipase A2 [K01047; EC 3.1.1.4]
  PLA2G5 (103291987): phospholipase A2 group V [K01047; EC 3.1.1.4]
  PLA2G1B (103287254): phospholipase A2 [K01047; EC 3.1.1.4]
  PLA2G4D (103287344): cytosolic phospholipase A2 delta [K16342; EC 3.1.1.4]
  PLA2G4F (103287518): cytosolic phospholipase A2 zeta [K16342; EC 3.1.1.4]
  PLA2G4E (103287517): cytosolic phospholipase A2 epsilon [K16342; EC 3.1.1.4]
  PLA2G4A (103290127): cytosolic phospholipase A2 [K16342; EC 3.1.1.4]
  PLA2G6 (103288871): 85/88 kDa calcium-independent phospholipase A2 isoform X2 [K16343; EC 3.1.1.4]
  103302027: phospholipase A and acyltransferase 3 [K16817; EC 3.1.1.32, 3.1.1.4]
  103302085: phospholipase A and acyltransferase 3-like [K16817; EC 3.1.1.32, 3.1.1.4]
  103305316: phospholipase A and acyltransferase 3-like [K16817; EC 3.1.1.32, 3.1.1.4]
  ELK1 (103296406): ETS domain-containing protein Elk-1 [K04375]
  ETS1 (103286926): protein C-ets-1 isoform X1 [K02678]
  ETS2 (103289813): protein C-ets-2 [K21932]
  BRAP (103287057): BRCA1-associated protein isoform X2 [K10632; EC 2.3.2.27]
  KSR1 (103291818): kinase suppressor of Ras 1 isoform X3 [K14958]
  KSR2 (103287085): kinase suppressor of Ras 2 [K18529; EC 2.7.11.1]
  RAPGEF5 (103294502): rap guanine nucleotide exchange factor 5 [K08019]
  RAP1A (103291183): ras-related protein Rap-1A isoform X1 [K04353]
  RAP1B (103292519): ras-related protein Rap-1b [K07836]
  PLCE1 (103288414): 1-phosphatidylinositol 4,5-bisphosphate phosphodiesterase epsilon-1 [K05860; EC 3.1.4.11]
  PRKCA (103293119): protein kinase C alpha type isoform X1 [K02677; EC 2.7.11.13]
  PRKCB (103296210): protein kinase C beta type isoform X1 [K19662; EC 2.7.11.13]
  PRKCG (103303678): protein kinase C gamma type [K19663; EC 2.7.11.13]
  RIN1 (103291078): ras and Rab interactor 1 [K17638]
  ABL1 (103296016): tyrosine-protein kinase ABL1 isoform X1 [K06619; EC 2.7.10.2]
  ABL2 (103289991): tyrosine-protein kinase ABL2 isoform X1 [K08887; EC 2.7.10.2]
  RAB5A (103296869): ras-related protein Rab-5A [K07887]
  RAB5B (103292407): ras-related protein Rab-5B [K07888]
  RAB5C (103293097): ras-related protein Rab-5C [K07889]
  ARF6 (103283767): ADP-ribosylation factor 6 [K07941]

Compounds on the reference map, across all species
GDP; GTP; Calcium cation; Diacylglycerol; 3',5'-Cyclic AMP; D-myo-Inositol 1,4,5-trisphosphate; Phosphatidylinositol-3,4,5-trisphosphate

Related pathways
  MAPK signaling pathway; Rap1 signaling pathway; Calcium signaling pathway; Endocytosis; PI3K-Akt signaling pathway; T cell receptor signaling pathway; Long-term potentiation; Regulation of actin cytoskeleton
